MapMan bin: major CHO metabolism > degradation > sucrose
Species: Chlamydomonas reinhardtii
Database: MapMan bin assignment (MapMan 3, JGI v5.5)
Identifier: 2.2.1
Parent bin: major CHO metabolism > degradation
Child terms with annotated genes: major CHO metabolism > degradation > sucrose > invertases;secondary metabolism (1); major CHO metabolism > degradation > sucrose > fructokinase (3); major CHO metabolism > degradation > acetate metabolism > phosphate acetyltransferase (2); major CHO metabolism > degradation > sucrose > invertases (1); major CHO metabolism > degradation > sucrose > hexokinase (1); major CHO metabolism > degradation > sucrose > invertases;lipid metabolism (2)

major CHO metabolism > degradation > sucrose > invertases;secondary metabolism (1):
- CHLRE_07g353450v5 (uncharacterized protein)

major CHO metabolism > degradation > sucrose > fructokinase (3):
CHLRE_17g709850v5, CHLRE_09g396700v5, CHLRE_13g561850v5

major CHO metabolism > degradation > acetate metabolism > phosphate acetyltransferase (2):
- CHLRE_09g396650v5 (uncharacterized protein)
- CHLRE_17g699000v5 (uncharacterized protein)

major CHO metabolism > degradation > sucrose > invertases (1):
CHLRE_13g582270v5

major CHO metabolism > degradation > sucrose > hexokinase (1):
- CHLRE_02g117500v5 (uncharacterized protein)

major CHO metabolism > degradation > sucrose > invertases;lipid metabolism (2):
CHLRE_01g055408v5, CHLRE_01g071662v5
